Tyrosine metabolism - Croceibacter atlanticus
KEGG pathway cat00350
Organism: Croceibacter atlanticus (Prokaryotes > Bacteria > Bacteroidota > Croceibacter)
Projected from a reference pathway through KEGG orthologs, so not all of it need apply to this organism.
Class: Metabolism > Amino acid metabolism

Tyrosine degradation, tyrosine => homogentisate (module M00044, partly present)
Step 1: L-Tyrosine <=> 3-(4-Hydroxyphenyl)pyruvate. L-Tyrosine + 2-Oxoglutarate <=> 3-(4-Hydroxyphenyl)pyruvate + L-Glutamate (R00734, EC 2.6.1.1, 2.6.1.9). Catalysed by aspartate aminotransferase: CA2559_07350, CA2559_07891; histidinol-phosphate aminotransferase: CA2559_09006.
Step 2: 3-(4-Hydroxyphenyl)pyruvate => Homogentisate. 3-(4-Hydroxyphenyl)pyruvate + Oxygen <=> Homogentisate + CO2 (R02521, EC 1.13.11.27). Catalysed by 4-hydroxyphenylpyruvate dioxygenase: CA2559_02600.
Step 3: Homogentisate => 4-Maleylacetoacetate. Homogentisate + Oxygen <=> 4-Maleylacetoacetate (R02519, EC 1.13.11.5). Catalysed by homogentisate 1,2-dioxygenase: CA2559_02595.
Step 4: 4-Maleylacetoacetate => 4-Fumarylacetoacetate. Reaction R03181. No gene is listed for this step.
Step 5: 4-Fumarylacetoacetate => Acetoacetate + Fumarate. Acetoacetate + Fumarate <=> 4-Fumarylacetoacetate + H2O (R01364, EC 3.7.1.2). Catalysed by fumarylacetoacetase: CA2559_09238.

Further reactions
3,4-Dihydroxy-L-phenylalanine => Dopamine. 3,4-Dihydroxy-L-phenylalanine <=> Dopamine + CO2 (R02080, EC 4.1.1.28). Catalysed by aromatic-L-amino-acid/L-tryptophan decarboxylase: CA2559_04970.
L-Tyrosine => Tyramine. L-Tyrosine <=> Tyramine + CO2 (R00736, EC 4.1.1.28). Catalysed by aromatic-L-amino-acid/L-tryptophan decarboxylase: CA2559_04970.
Succinate semialdehyde => Succinate. Succinate semialdehyde + NAD+ + H2O <=> Succinate + NADH + H+ (R00713, EC 1.2.1.16). Catalysed by succinate-semialdehyde dehydrogenase / glutarate-semialdehyde dehydrogenase: CA2559_08406, CA2559_10478.
Succinate semialdehyde => Succinate. Succinate semialdehyde + NADP+ + H2O <=> Succinate + NADPH + H+ (R00714, EC 1.2.1.16, 1.2.1.79). Catalysed by succinate-semialdehyde dehydrogenase / glutarate-semialdehyde dehydrogenase: CA2559_08406, CA2559_10478.
